A KEGG organism pathway
Organism: Pseudoalteromonas marina (Prokaryotes > Bacteria > other Gammaproteobacteria > Pseudoalteromonas)
Genes are placed on KEGG's reference pathway by orthology. The organism may not use every step.

Reaction sequence 1:
Step 1: Acetyl-CoA + Oxaloacetate <=> Citrate. Citrate + CoA <=> Acetyl-CoA + H2O + Oxaloacetate (R00351, EC 2.3.3.1, 2.3.3.5). Catalysed by citrate synthase: gltA (CPA52_08725); 2-methylcitrate synthase: CPA52_09505.
Step 2: Citrate <=> Isocitrate. Citrate <=> cis-Aconitate + H2O (R01325, EC 4.2.1.3). Catalysed by aconitate hydratase: acnA (CPA52_00940); aconitate hydratase 2 / 2-methylisocitrate dehydratase: acnB (CPA52_01080). Then: Isocitrate <=> cis-Aconitate + H2O (R01900, EC 4.2.1.3). Catalysed by aconitate hydratase: acnA; aconitate hydratase 2 / 2-methylisocitrate dehydratase: acnB. Alternatively: Citrate <=> Isocitrate (R01324, EC 4.2.1.3). Catalysed by aconitate hydratase: acnA; aconitate hydratase 2 / 2-methylisocitrate dehydratase: acnB.
Step 3: Isocitrate => 2-Oxoglutarate. Isocitrate + NADP+ <=> Oxalosuccinate + NADPH + H+ (R01899, EC 1.1.1.42). Catalysed by isocitrate dehydrogenase: CPA52_07055, CPA52_09140. Then: Oxalosuccinate <=> 2-Oxoglutarate + CO2 (R00268, EC 1.1.1.42). Catalysed by isocitrate dehydrogenase: CPA52_07055, CPA52_09140. Alternatively: Isocitrate + NADP+ <=> 2-Oxoglutarate + CO2 + NADPH + H+ (R00267, EC 1.1.1.42). Catalysed by isocitrate dehydrogenase: CPA52_07055, CPA52_09140.
Step 4: 2-Oxoglutarate + Enzyme N6-(lipoyl)lysine => [Dihydrolipoyllysine-residue succinyltransferase] S-succinyldihydrolipoyllysine. 2-Oxoglutarate + Thiamin diphosphate <=> 3-Carboxy-1-hydroxypropyl-ThPP + CO2 (R00621, EC 1.2.4.2). Catalysed by 2-oxoglutarate dehydrogenase E1 component: CPA52_08700. Then: 3-Carboxy-1-hydroxypropyl-ThPP + Enzyme N6-(lipoyl)lysine <=> [Dihydrolipoyllysine-residue succinyltransferase] S-succinyldihydrolipoyllysine + Thiamin diphosphate (R03316, EC 1.2.4.2). Catalysed by 2-oxoglutarate dehydrogenase E1 component: CPA52_08700. Alternatively: 2-Oxoglutarate + Enzyme N6-(lipoyl)lysine <=> [Dihydrolipoyllysine-residue succinyltransferase] S-succinyldihydrolipoyllysine + CO2 (R01700, EC 1.2.4.2). Catalysed by 2-oxoglutarate dehydrogenase E1 component: CPA52_08700.
Step 5: [Dihydrolipoyllysine-residue succinyltransferase] S-succinyldihydrolipoyllysine <=> Succinyl-CoA + Enzyme N6-(dihydrolipoyl)lysine. Succinyl-CoA + Enzyme N6-(dihydrolipoyl)lysine <=> CoA + [Dihydrolipoyllysine-residue succinyltransferase] S-succinyldihydrolipoyllysine (R02570, EC 2.3.1.61). Catalysed by 2-oxoglutarate dehydrogenase E2 component (dihydrolipoamide succinyltransferase): CPA52_08695.
Step 6: Enzyme N6-(dihydrolipoyl)lysine <=> Enzyme N6-(lipoyl)lysine. Enzyme N6-(dihydrolipoyl)lysine + NAD+ <=> Enzyme N6-(lipoyl)lysine + NADH + H+ (R07618, EC 1.8.1.4). Catalysed by dihydrolipoyl dehydrogenase: lpdA (CPA52_02090), CPA52_11905.
Step 7: Succinyl-CoA <=> Succinate. ATP + Succinate + CoA <=> ADP + Orthophosphate + Succinyl-CoA (R00405, EC 6.2.1.5). Catalysed by succinyl-CoA synthetase alpha subunit: CPA52_08685; succinyl-CoA synthetase beta subunit: CPA52_08690.
Step 8: Succinate <=> Fumarate. Quinone + Succinate <=> Hydroquinone + Fumarate (R02164, EC 1.3.5.1). Catalysed by succinate dehydrogenase flavoprotein subunit: CPA52_08710; succinate dehydrogenase iron-sulfur subunit: sdhB (CPA52_08705); succinate dehydrogenase cytochrome b subunit: sdhC (CPA52_08720); succinate dehydrogenase membrane anchor subunit: sdhD (CPA52_08715).
Step 9: Fumarate <=> (S)-Malate. (S)-Malate <=> Fumarate + H2O (R01082, EC 4.2.1.2). Catalysed by fumarate hydratase, class I: CPA52_09980; fumarate hydratase, class II: aspA (CPA52_15780).
Step 10: (S)-Malate <=> Oxaloacetate. (S)-Malate + NAD+ <=> Oxaloacetate + NADH + H+ (R00342, EC 1.1.1.37). Catalysed by malate dehydrogenase: CPA52_02125.

Reaction sequence 2:
Step 1: Pyruvate + Thiamin diphosphate => 2-(alpha-Hydroxyethyl)thiamine diphosphate. Pyruvate + Thiamin diphosphate <=> 2-(alpha-Hydroxyethyl)thiamine diphosphate + CO2 (R00014, EC 1.2.4.1). Catalysed by pyruvate dehydrogenase E1 component: aceE (CPA52_02080).
Step 2: 2-(alpha-Hydroxyethyl)thiamine diphosphate + Enzyme N6-(lipoyl)lysine <=> [Dihydrolipoyllysine-residue acetyltransferase] S-acetyldihydrolipoyllysine + Thiamin diphosphate (R03270, EC 1.2.4.1). Catalysed by pyruvate dehydrogenase E1 component: aceE.
Step 3: [Dihydrolipoyllysine-residue acetyltransferase] S-acetyldihydrolipoyllysine <=> Acetyl-CoA + Enzyme N6-(dihydrolipoyl)lysine. Acetyl-CoA + Enzyme N6-(dihydrolipoyl)lysine <=> CoA + [Dihydrolipoyllysine-residue acetyltransferase] S-acetyldihydrolipoyllysine (R02569, EC 2.3.1.12). Catalysed by pyruvate dehydrogenase E2 component (dihydrolipoyllysine-residue acetyltransferase): aceF (CPA52_02085).
* Alternative to steps 1-3: Pyruvate => Acetyl-CoA. Pyruvate + CoA + NAD+ <=> Acetyl-CoA + CO2 + NADH + H+ (R00209, EC 1.2.1.104). Catalysed by pyruvate dehydrogenase E1 component: aceE; dihydrolipoyl dehydrogenase: lpdA, CPA52_11905; pyruvate dehydrogenase E2 component (dihydrolipoyllysine-residue acetyltransferase): aceF.
Step 4: Enzyme N6-(dihydrolipoyl)lysine <=> Enzyme N6-(lipoyl)lysine. Reaction R07618 (lpdA, CPA52_11905), as in step 6 of reaction sequence 1.

Further reactions:
* Oxaloacetate => Phosphoenolpyruvate. ATP + Oxaloacetate <=> ADP + Phosphoenolpyruvate + CO2 (R00341, EC 4.1.1.49). Catalysed by phosphoenolpyruvate carboxykinase (ATP): CPA52_14875.

Compounds on the reference map, across all species:
Pyruvate; Acetyl-CoA; 2-Oxoglutarate; Oxaloacetate; Succinate; Thiamin diphosphate; Phosphoenolpyruvate; Succinyl-CoA; Fumarate; (S)-Malate; Citrate; Isocitrate; cis-Aconitate; 2-(alpha-Hydroxyethyl)thiamine diphosphate; Oxalosuccinate; 3-Carboxy-1-hydroxypropyl-ThPP; Enzyme N6-(lipoyl)lysine; Enzyme N6-(dihydrolipoyl)lysine; [Dihydrolipoyllysine-residue succinyltransferase] S-succinyldihydrolipoyllysine; [Dihydrolipoyllysine-residue acetyltransferase] S-acetyldihydrolipoyllysine

This pathway is Citrate cycle (TCA cycle) - Pseudoalteromonas marina.
KEGG pathway pmaa00020
Class: Metabolism > Carbohydrate metabolism

The citrate cycle (TCA cycle, Krebs cycle) is an important aerobic pathway for the final steps of the oxidation of carbohydrates and fatty acids. The cycle starts with acetyl-CoA, the activated form of acetate, derived from glycolysis and pyruvate oxidation for carbohydrates and from beta oxidation of fatty acids. The two-carbon acetyl group in acetyl-CoA is transferred to the four-carbon compound of oxaloacetate to form the six-carbon compound of citrate. In a series of reactions two carbons in citrate are oxidized to CO2 and the reaction pathway supplies NADH for use in the oxidative phosphorylation and other metabolic processes. The pathway also supplies important precursor metabolites including 2-oxoglutarate. At the end of the cycle the remaining four-carbon part is transformed back to oxaloacetate. According to the genome sequence data, many organisms seem to lack genes for the full cycle, but contain genes for specific segments.

Modules complete in this genome:
* Citrate cycle, first carbon oxidation, oxaloacetate => 2-oxoglutarate (M00010)
* Citrate cycle, second carbon oxidation, 2-oxoglutarate => oxaloacetate (M00011)
* Gluconeogenesis, oxaloacetate => fructose-6P (M00003)
* Citrate cycle (TCA cycle, Krebs cycle) (M00009)
* Pyruvate oxidation, pyruvate => acetyl-CoA (M00307)
* Methylcitrate cycle (M00982)

Related pathways:
* Glycolysis / Gluconeogenesis; Fatty acid biosynthesis; Fatty acid degradation; Oxidative phosphorylation; Arginine biosynthesis; Alanine, aspartate and glutamate metabolism; Valine, leucine and isoleucine degradation; Tyrosine metabolism; D-Amino acid metabolism; Glyoxylate and dicarboxylate metabolism
